L-leucine biosynthesis in Flavobacterium segetis

Class: Amino-acid biosynthesis. Proteins placed by automatic annotation (unreviewed entries).

Sub-pathway: L-leucine from 3-methyl-2-oxobutanoate
Step 2 of 4: 3-isopropylmalate dehydratase (EC 4.2.1.33). Genes: SAMN05444396_102271 (A0A1M5FBJ5), SAMN05444396_102273 (A0A1M5FC25)
  (2R,3S)-3-isopropylmalate = (2S)-2-isopropylmalate [RHEA:32287]
Step 3 of 4: 3-isopropylmalate dehydrogenase (EC 1.1.1.85). Genes: leuB (SAMN05444396_102276, A0A1M5FBT4)
  (2R,3S)-3-isopropylmalate + NAD(+) = 4-methyl-2-oxopentanoate + CO2 + NADH [RHEA:32271]
